Organism: Xenorhabdus thuongxuanensis. Proteins placed by automatic annotation (unreviewed entries).

Sub-pathway: L-serine from 3-phospho-D-glycerate
Step 1 of 3: phosphoglycerate dehydrogenase (EC 1.1.1.95); 2-oxoglutarate reductase (EC 1.1.1.399). Genes: Xentx_01087 (A0A1Q5U6D9)
  (2R)-3-phosphoglycerate + NAD(+) = 3-phosphooxypyruvate + NADH + H(+) [RHEA:12641]
  (R)-2-hydroxyglutarate + NAD(+) = 2-oxoglutarate + NADH + H(+) [RHEA:49612]
Step 2 of 3: phosphoserine transaminase (EC 2.6.1.52). Genes: serC (Xentx_00070, A0A1Q5U950)
  O-phospho-L-serine + 2-oxoglutarate = 3-phosphooxypyruvate + L-glutamate [RHEA:14329]
  4-(phosphooxy)-L-threonine + 2-oxoglutarate = (R)-3-hydroxy-2-oxo-4-phosphooxybutanoate + L-glutamate [RHEA:16573]
Step 3 of 3: phosphoserine phosphatase (EC 3.1.3.3). Genes: Xentx_03070 (A0A1Q5TS67)
  O-phospho-D-serine + H2O = D-serine + phosphate [RHEA:24873]
  O-phospho-L-serine + H2O = L-serine + phosphate [RHEA:21208]

Pathway: L-serine biosynthesis (amino-acid biosynthesis) in Xenorhabdus thuongxuanensis.
